D-ribose degradation in Marinococcus halophilus

Class: Carbohydrate metabolism. Proteins placed by automatic annotation (unreviewed entries).

Sub-pathway: D-ribose 5-phosphate from beta-D-ribopyranose
Step 2 of 2: ribokinase (EC 2.7.1.15). Genes: rbsK (MHA01_20190, A0A510Y6X3), rbsK (MHA01_28170, A0A510Y948)
  D-ribose + ATP = D-ribose 5-phosphate + ADP + H(+) [RHEA:13697]
